Clusters of the STRING functional association network
Organism: Stutzerimonas balearica DSM 6083

Sodium transport, and Rnf-Nqr subunit, membrane protein: nqrA, nqrB, nqrC, nqrD, nqrE, nqrF, AJE14837.1, rnfA, rnfB, rnfC, rnfD, rnfG, rnfE
Sodium transport: nqrA, nqrB, nqrC, nqrD, nqrE, nqrF
Mixed, incl. Rnf-Nqr subunit, membrane protein, and SLBB domain: rnfA, rnfB, rnfC, rnfD, rnfG, rnfE
Mixed, incl. DEAD/H associated, and ATP dependent DNA ligase domain: AJE14822.1, AJE14823.1, AJE14824.1, AJE14825.1, AJE14827.1, AJE14828.1
Programmed cell death, and ATP-dependent protease La (LON) substrate-binding domain: AJE15730.1, AJE15731.1, AJE15732.1, AJE16879.1, AJE16880.1, AJE16881.1, AJE16883.1
Mostly uncharacterized, incl. RmuC family, and MlaA lipoprotein: AJE14237.1, AJE14406.1, AJE15126.1, AJE15127.1, AJE15468.1, AJE15469.1, AJE16009.1, AJE16010.1, AJE16168.1, AJE16169.1, AJE16170.1, AJE17050.1
Mixed, incl. MlaA lipoprotein, and Demethylation: AJE14237.1, AJE15468.1, AJE15469.1, AJE16168.1, AJE16169.1, AJE16170.1, AJE17050.1
Mixed, incl. RmuC family, and Ion channel: AJE14406.1, AJE15126.1, AJE15127.1, AJE16009.1, AJE16010.1
Mixed, incl. Transposition, and RNA-directed DNA polymerase activity: AJE13700.1, AJE13701.1, AJE17338.1, AJE13702.1, AJE13703.1, AJE17346.1, AJE17347.1, AJE14074.1, AJE14075.1, AJE14081.1, AJE14082.1, AJE14159.1, AJE14387.1, AJE14388.1, AJE14389.1, AJE14485.1, AJE14502.1, AJE14503.1, AJE14504.1, AJE14505.1, AJE14506.1, AJE14549.1, AJE14995.1, AJE15182.1, AJE15437.1, AJE17379.1, AJE15461.1, AJE15462.1, AJE15527.1, AJE17393.1, AJE16208.1, AJE16209.1, AJE16210.1, AJE16211.1, AJE16212.1, AJE16214.1, AJE16691.1, AJE16692.1, AJE16697.1, AJE16859.1, AJE16860.1, AJE16864.1, AJE17012.1, AJE17016.1, AJE17017.1, AJE17258.1
Mixed, incl. Transposition, and RNA-directed DNA polymerase activity: AJE14074.1, AJE14075.1, AJE14081.1, AJE14082.1, AJE14159.1, AJE14387.1, AJE14388.1, AJE14389.1, AJE14502.1, AJE14503.1, AJE14504.1, AJE14505.1, AJE14506.1, AJE14549.1, AJE14995.1, AJE15182.1, AJE15437.1, AJE17379.1, AJE15461.1, AJE15462.1, AJE15527.1, AJE17393.1, AJE16208.1, AJE16209.1, AJE16210.1, AJE16211.1, AJE16212.1, AJE16214.1, AJE16691.1, AJE16692.1, AJE16697.1, AJE17012.1, AJE17016.1, AJE17017.1, AJE17258.1
Transposition, and Paraquat-inducible protein A: AJE14075.1, AJE14081.1, AJE14159.1, AJE14387.1, AJE14388.1, AJE14389.1, AJE14502.1, AJE14503.1, AJE14504.1, AJE14505.1, AJE14506.1, AJE17379.1, AJE15527.1, AJE17393.1, AJE16212.1, AJE16214.1, AJE17012.1, AJE17016.1, AJE17017.1, AJE17258.1
Transposase activity: AJE14075.1, AJE14081.1, AJE14159.1, AJE14502.1, AJE17379.1, AJE17393.1, AJE16212.1
Mixed, incl. Glutathione S-transferase, C-terminal domain, and Helix-turn-helix domain of transposase family ISL3: AJE14503.1, AJE14504.1, AJE14505.1, AJE14506.1, AJE15527.1, AJE17258.1
Mixed, incl. RNA-directed DNA polymerase activity, and IS66 Orf2 like protein: AJE14074.1, AJE14082.1, AJE14549.1, AJE14995.1, AJE15182.1, AJE15437.1, AJE15461.1, AJE15462.1, AJE16208.1, AJE16209.1, AJE16210.1, AJE16211.1, AJE16697.1
IS66 Orf2 like protein, and Group II intron, maturase-specific domain: AJE14074.1, AJE14995.1, AJE15437.1, AJE16208.1, AJE16209.1
Mixed, incl. Ectoine catabolic process, and Toxin biosynthetic process: AJE14549.1, AJE15182.1, AJE15461.1, AJE15462.1, AJE16697.1
RNA-DNA hybrid ribonuclease activity, and DHHA1 domain: AJE14656.1, rnhA, topA, rnhB, AJE16755.1
Mixed, incl. Arm DNA-binding domain, and Transglycosylase SLT domain: AJE13700.1, AJE13701.1, AJE17338.1, AJE13702.1, AJE13703.1, AJE17346.1, AJE17347.1, AJE14485.1, AJE16859.1, AJE16860.1, AJE16864.1
Mixed, incl. Arm DNA-binding domain, and Prophage CP4-57 regulatory protein (AlpA): AJE13700.1, AJE13701.1, AJE17338.1, AJE13702.1, AJE13703.1
Mostly uncharacterized, incl. Imelysin, and Protein ubiquitination: AJE13588.1, AJE13589.1, AJE13590.1, AJE13591.1, AJE13592.1, AJE13593.1, AJE13838.1, AJE13841.1, AJE13842.1, AJE14487.1, AJE14488.1, AJE14489.1, AJE14490.1, AJE14491.1, AJE14492.1, AJE14902.1, AJE14904.1, AJE15502.1, AJE16149.1, AJE16184.1, AJE16185.1, AJE16188.1, AJE16589.1, AJE16590.1, AJE16591.1, AJE16592.1, AJE16593.1, AJE17401.1, AJE17402.1
Mixed, incl. Imelysin, and Protein ubiquitination: AJE14487.1, AJE14488.1, AJE14489.1, AJE14490.1, AJE14491.1, AJE14492.1, AJE14902.1, AJE14904.1, AJE15502.1, AJE16149.1, AJE16184.1, AJE16185.1, AJE16188.1, AJE16589.1, AJE16590.1, AJE16591.1, AJE16592.1, AJE16593.1, AJE17401.1, AJE17402.1
Mixed, incl. Imelysin, and Protein ubiquitination: AJE14487.1, AJE14488.1, AJE14489.1, AJE14490.1, AJE14491.1, AJE14492.1, AJE14902.1, AJE14904.1, AJE15502.1, AJE16149.1, AJE16184.1, AJE16185.1, AJE16188.1
Imelysin, and Protein ubiquitination: AJE14487.1, AJE14488.1, AJE14489.1, AJE14490.1, AJE14491.1, AJE14492.1
Mixed, incl. Lysyltransferase activity, and UbiA prenyltransferase family: AJE16589.1, AJE16590.1, AJE16591.1, AJE16592.1, AJE16593.1, AJE17401.1
Mixed, incl. Ferritin-like domain, and Aminopeptidase: AJE13588.1, AJE13589.1, AJE13590.1, AJE13591.1, AJE13592.1, AJE13593.1
DNA-directed DNA polymerase activity: AJE13501.1, AJE14599.1, AJE14869.1, dnaX, dnaQ, AJE15440.1, AJE15548.1, AJE15549.1, dnaE2, AJE15892.1, rnt, AJE16863.1
Mixed, incl. Defense response, and HsdM N-terminal domain: recG, AJE13646.1, AJE13647.1, AJE13648.1, AJE13649.1, AJE14064.1, AJE14065.1, AJE17358.1, AJE17359.1, AJE14430.1, AJE14431.1, AJE14432.1, AJE14433.1, AJE14434.1, AJE14435.1, AJE14436.1, AJE14437.1, AJE14438.1, AJE15424.1, AJE15425.1, AJE15426.1, AJE15427.1, AJE15428.1, AJE15429.1, AJE15430.1, AJE15431.1, AJE15432.1, AJE15433.1, AJE15519.1, AJE15520.1, AJE15521.1, AJE15522.1, AJE15722.1, AJE16838.1, cas1, AJE16840.1, AJE16841.1, AJE16842.1, AJE16843.1, AJE16844.1, AJE16845.1, AJE16846.1, AJE17270.1, AJE17272.1, AJE17273.1, AJE17274.1, mdcG, AJE17276.1, AJE17277.1, mdcC, mdcB, AJE17280.1, AJE17281.1, AJE17283.1, AJE17284.1, AJE17285.1, AJE17286.1, AJE17287.1, AJE17288.1
Mixed, incl. DNA modification, and Helicase: recG, AJE13646.1, AJE13647.1, AJE13648.1, AJE13649.1, AJE14064.1, AJE14065.1, AJE17358.1, AJE17359.1, AJE14430.1, AJE14431.1, AJE14432.1, AJE14433.1, AJE14434.1, AJE14435.1, AJE14436.1, AJE14437.1, AJE14438.1, AJE15424.1, AJE15425.1, AJE15426.1, AJE15427.1, AJE15428.1, AJE15429.1, AJE15430.1, AJE15431.1, AJE15432.1, AJE15433.1, AJE15519.1, AJE15520.1, AJE17270.1, AJE17272.1, AJE17273.1, AJE17274.1, mdcG, AJE17276.1, AJE17277.1, mdcC, mdcB, AJE17280.1, AJE17281.1, AJE17283.1, AJE17284.1, AJE17285.1, AJE17286.1, AJE17287.1, AJE17288.1
Mixed, incl. DNA modification, and Helicase: recG, AJE13646.1, AJE13647.1, AJE13648.1, AJE13649.1, AJE14430.1, AJE14431.1, AJE14432.1, AJE14433.1, AJE14434.1, AJE14435.1, AJE14436.1, AJE14437.1, AJE14438.1, AJE15424.1, AJE15425.1, AJE15426.1, AJE15427.1, AJE15428.1, AJE15429.1, AJE15430.1, AJE15431.1, AJE15432.1, AJE15433.1, AJE15519.1, AJE15520.1
Mixed, incl. DNA restriction-modification system, and N-6 DNA Methylase: recG, AJE14430.1, AJE14431.1, AJE14432.1, AJE14433.1, AJE14434.1, AJE14435.1, AJE14436.1, AJE14437.1, AJE14438.1, AJE15424.1, AJE15425.1, AJE15426.1, AJE15427.1, AJE15428.1, AJE15429.1, AJE15430.1, AJE15431.1, AJE15432.1, AJE15433.1
Mixed, incl. DNA restriction-modification system, and N-6 DNA Methylase: AJE14432.1, AJE14433.1, AJE14434.1, AJE14435.1, AJE14436.1, AJE14437.1, AJE14438.1
Mixed, incl. DNA restriction-modification system, and Membrane MotB of proton-channel complex MotA/MotB: AJE15426.1, AJE15427.1, AJE15428.1, AJE15429.1, AJE15430.1, AJE15431.1
DNA polymerase III complex: AJE13501.1, AJE14869.1, dnaX, AJE15892.1, AJE16863.1
Mixed, incl. DNA restriction-modification system, and RmuC family: AJE13646.1, AJE13647.1, AJE13648.1, AJE13649.1, AJE15519.1, AJE15520.1
Mostly uncharacterized, incl. acetyl-CoA carboxylase complex, and Protein tetramerization: AJE17270.1, AJE17272.1, AJE17273.1, AJE17274.1, mdcG, AJE17276.1, AJE17277.1, mdcC, mdcB, AJE17280.1, AJE17281.1, AJE17283.1, AJE17284.1, AJE17285.1, AJE17286.1, AJE17287.1, AJE17288.1
Mixed, incl. acetyl-CoA carboxylase complex, and Acyl transferase domain: AJE17274.1, mdcG, AJE17276.1, AJE17277.1, mdcC, mdcB, AJE17280.1
Mixed, incl. Protein tetramerization, and Thioredoxin domain: AJE17281.1, AJE17283.1, AJE17284.1, AJE17285.1, AJE17286.1, AJE17287.1, AJE17288.1
Response to virus, and DNA transport: AJE15521.1, AJE15522.1, AJE15722.1, AJE16838.1, cas1, AJE16840.1, AJE16841.1, AJE16842.1, AJE16843.1, AJE16844.1, AJE16845.1, AJE16846.1
Response to virus: AJE16841.1, AJE16842.1, AJE16843.1, AJE16844.1, AJE16845.1
Mixed, incl. DNA integration, and Transposase: AJE14049.1, AJE14050.1, AJE15434.1, AJE15435.1, AJE15436.1, AJE15517.1, AJE15518.1, AJE16596.1, AJE16597.1, AJE17403.1, AJE17404.1, AJE16598.1, AJE17413.1, AJE17414.1, AJE17138.1, AJE17139.1, AJE17415.1, AJE17140.1, AJE17141.1, AJE17142.1
